S-adenosyl-L-methionine biosynthesis in Palleronia abyssalis

Class: Amino-acid biosynthesis. Proteins placed by automatic annotation (unreviewed entries).

Sub-pathway: S-adenosyl-L-methionine from L-methionine
Step 1 of 1: methionine adenosyltransferase (EC 2.5.1.6). Genes: metK (PAA8504_02243, A0A2R8BW72)
  L-methionine + ATP + H2O = S-adenosyl-L-methionine + phosphate + diphosphate [RHEA:21080]
